Protoporphyrin-IX biosynthesis in Carnobacterium maltaromaticum LMA28

Class: Porphyrin-containing compound metabolism. Proteins placed by automatic annotation (unreviewed entries).

Sub-pathway: 5-aminolevulinate from L-glutamyl-tRNA(Glu)
Step 1 of 2: glutamyl-tRNA reductase (EC 1.2.1.70). Genes: hemA (BN424_1995, K8ESA5)
  (S)-4-amino-5-oxopentanoate + tRNA(Glu) + NADP(+) = L-glutamyl-tRNA(Glu) + NADPH + H(+) [RHEA:12344]
Step 2 of 2: glutamate-1-semialdehyde 2,1-aminomutase (EC 5.4.3.8). Genes: hemL (BN424_1994, K8E4L8), hemL1 (BN424_2549, K8EJH2)
  (S)-4-amino-5-oxopentanoate = 5-aminolevulinate [RHEA:14265]
